A KEGG organism pathway
Organism: Rubrobacter xylanophilus (Prokaryotes > Bacteria > Actinomycetota > Rubrobacter)
Genes are placed on KEGG's reference pathway by orthology. The organism may not use every step.

[Genes]
* Rxyl_R0022: 16S ribosomal RNA [K01977]
* Rxyl_R0023: 23S ribosomal RNA [K01980]
* Rxyl_R0024: 5S ribosomal RNA [K01985]
* Rxyl_2024: SSU ribosomal protein S1P [K02945]
* Rxyl_1398: SSU ribosomal protein S2P [K02967]
* Rxyl_2149: SSU ribosomal protein S3P [K02982]
* Rxyl_2129: SSU ribosomal protein S4P [K02986]
* Rxyl_2138: SSU ribosomal protein S5P [K02988]
* Rxyl_0849: SSU ribosomal protein S6P [K02990]
* Rxyl_2159: SSU ribosomal protein S7P [K02992]
* Rxyl_2141: SSU ribosomal protein S8P [K02994]
* Rxyl_2120: SSU ribosomal protein S9P [K02996]
* Rxyl_2156: SSU ribosomal protein S10P [K02946]
* Rxyl_2130: SSU ribosomal protein S11P [K02948]
* Rxyl_2160: SSU ribosomal protein S12P [K02950]
* Rxyl_2131: SSU ribosomal protein S13P [K02952]
* Rxyl_2142: SSU ribosomal protein S14P [K02954]
* Rxyl_1417: SSU ribosomal protein S15P [K02956]
* Rxyl_1388: SSU ribosomal protein S16P [K02959]
* Rxyl_2146: SSU ribosomal protein S17P [K02961]
* Rxyl_0850: SSU ribosomal protein S18P [K02963]
* Rxyl_2151: SSU ribosomal protein S19P [K02965]
* Rxyl_1517: SSU ribosomal protein S20P [K02968]
* Rxyl_2165: LSU ribosomal protein L1P [K02863]
* Rxyl_2152: LSU ribosomal protein L2P [K02886]
* Rxyl_2155: LSU ribosomal protein L3P [K02906]
* Rxyl_2154: LSU ribosomal protein L4P [K02926]
* Rxyl_2143: LSU ribosomal protein L5P [K02931]
* Rxyl_2140: LSU ribosomal protein L6P [K02933]
* Rxyl_0851: LSU ribosomal protein L9P [K02939]
* Rxyl_2164: LSU ribosomal protein L10P [K02864]
* Rxyl_2166: LSU ribosomal protein L11P [K02867]
* Rxyl_2163: LSU ribosomal protein L12P [K02935]
* Rxyl_2121: LSU ribosomal protein L13P [K02871]
* Rxyl_2145: LSU ribosomal protein L14P [K02874]
* Rxyl_2136: LSU ribosomal protein L15P [K02876]
* Rxyl_2148: LSU ribosomal protein L16P [K02878]
* Rxyl_2127: LSU ribosomal protein L17P [K02879]
* Rxyl_2139: LSU ribosomal protein L18P [K02881]
* Rxyl_1392: LSU ribosomal protein L19P [K02884]
* Rxyl_1303: LSU ribosomal protein L20P [K02887]
* Rxyl_1525: LSU ribosomal protein L21P [K02888]
* Rxyl_2150: LSU ribosomal protein L22P [K02890]
* Rxyl_2153: LSU ribosomal protein L23P [K02892]
* Rxyl_2144: LSU ribosomal protein L24P [K02895]
* Rxyl_0896: LSU ribosomal protein L25P [K02897]
* Rxyl_1524: LSU ribosomal protein L27P [K02899]
* Rxyl_1368: LSU ribosomal protein L28P [K02902]
* Rxyl_2147: LSU ribosomal protein L29P [K02904]
* Rxyl_2137: LSU ribosomal protein L30P [K02907]
* Rxyl_1654: LSU ribosomal protein L31P [K02909]
* Rxyl_1376: LSU ribosomal protein L32P [K02911]
* Rxyl_2169: LSU ribosomal protein L33P [K02913]
* Rxyl_3216: LSU ribosomal protein L34P [K02914]
* Rxyl_1302: LSU ribosomal protein L35P [K02916]

The pathway described above: Ribosome - Rubrobacter xylanophilus
KEGG pathway rxy03010
Class: Genetic Information Processing > Translation
